EMBL GEMs Pseudoalteromonas denitrificans DSM 6059: Glycine, serine, alanine, and threonine metabolism
Organism: Pseudoalteromonas denitrificans DSM 6059
3 reactions and 3 genes.
The model file names no subsystems; reactions are grouped by the subsystem or pathway that their identifiers have in BiGG, VMH, KEGG or MetaCyc, so a group may be only a fragment of its pathway.

1. Glycine C acetyltransferase  irreversible, EC 2.3.1.37
   L-2-Amino-3-oxobutanoate + CoA → Acetyl-CoA + Glycine  (cytosol)
   Genes: WP_091978703.1

2. L-allo-Threonine Aldolase, EC 4.1.2.5
   L-Allo-threonine → Acetaldehyde + Glycine  (cytosol)
   Genes: WP_091978840.1 or WP_091988331.1

3. Threonine aldolase, EC 4.1.2.5
   L-Threonine → Acetaldehyde + Glycine  (cytosol)
   Genes: WP_091978840.1 or WP_091988331.1